A/V-type ATP synthase in Halomicrobium mukohataei DSM 12286

Genome GCF_000023965.1 (Euryarchaeota); 8 of 8 orthologous groups present.

- NtpA, Archaeal/vacuolar-type H+-ATPase catalytic subunit A/Vma1 (COG1155; EC 7.1.2.2): HMUK_RS06085 (WP_015762248.1, 586 aa)
- NtpB, Archaeal/vacuolar-type H+-ATPase subunit B/Vma2 (COG1156; EC 7.1.2.2): HMUK_RS06090 (WP_015762249.1, 471 aa)
- NtpI, Archaeal/vacuolar-type H+-ATPase subunit I/STV1 (COG1269; EC 7.1.2.2): HMUK_RS06060 (WP_015762243.1, 746 aa)
- NtpE, Archaeal/vacuolar-type H+-ATPase subunit E/Vma4 (COG1390; EC 7.1.2.2): HMUK_RS06070 (WP_015762245.1, 194 aa)
- NtpD, Archaeal/vacuolar-type H+-ATPase subunit D/Vma8 (COG1394; EC 7.1.2.2): HMUK_RS06110 (WP_015762253.1, 231 aa)
- NtpF, Archaeal/vacuolar-type H+-ATPase subunit F/Vma7 (COG1436; EC 7.1.2.2): HMUK_RS06080 (WP_015762247.1, 107 aa)
- NtpC, Archaeal/vacuolar-type H+-ATPase subunit C/Vma6 (COG1527; EC 7.1.2.2): HMUK_RS06075 (WP_015762246.1, 358 aa)
- NtpH, Archaeal/vacuolar-type H+-ATPase subunit H (COG2811; EC 7.1.2.2): HMUK_RS06055 (WP_015762242.1, 110 aa)
